# One carbon pool by folate - Minwuia sp. contig_746
KEGG pathway minw00670
Organism: Minwuia sp. contig_746 (Prokaryotes > Bacteria > Alphaproteobacteria > Minwuia)
Genes are placed on KEGG's reference pathway by orthology. The organism may not use every step.
Only part of this genome's gene assignments is listed here.
Class: Metabolism > Metabolism of cofactors and vitamins

Betaine biosynthesis, choline => betaine (module M00555, complete in this genome)
Step 1: Choline => Betaine aldehyde. Choline + Acceptor <=> Betaine aldehyde + Reduced acceptor (R01025, EC 1.1.99.1). Catalysed by choline dehydrogenase: betA (ACMVY4_21910).
Step 2: Betaine aldehyde => Betaine. Betaine aldehyde + NAD+ + H2O <=> Betaine + NADH + 2 H+ (R02565, EC 1.2.1.8). Catalysed by betaine-aldehyde dehydrogenase: betB (ACMVY4_17360). Alternatively: Betaine aldehyde + NADP+ + H2O <=> Betaine + NADPH + 2 H+ (R02566, EC 1.2.1.8). Catalysed by betaine-aldehyde dehydrogenase: betB.

C1-unit interconversion, prokaryotes (module M00140, partly present)
Step 1: Tetrahydrofolate <=> 5,10-Methylenetetrahydrofolate. 5,10-Methylenetetrahydrofolate + Glycine + H2O <=> Tetrahydrofolate + L-Serine (R00945, EC 2.1.2.1). Catalysed by glycine hydroxymethyltransferase: glyA (ACMVY4_05910), glyA (ACMVY4_20415).
Step 2: 5,10-Methylenetetrahydrofolate <=> 5,10-Methenyltetrahydrofolate. 5,10-Methylenetetrahydrofolate + NADP+ <=> 5,10-Methenyltetrahydrofolate + NADPH (R01220, EC 1.5.1.5). Catalysed by methylenetetrahydrofolate dehydrogenase (NADP+) / methenyltetrahydrofolate cyclohydrolase: folD (ACMVY4_09835).
Step 3: 5,10-Methenyltetrahydrofolate <=> 10-Formyltetrahydrofolate. 5,10-Methenyltetrahydrofolate + H2O <=> 10-Formyltetrahydrofolate + H+ (R01655, EC 3.5.4.9). Catalysed by methylenetetrahydrofolate dehydrogenase (NADP+) / methenyltetrahydrofolate cyclohydrolase: folD.
Step 4: 10-Formyltetrahydrofolate <=> Tetrahydrofolate. Reaction R00943.

Methionine degradation (module M00035, partly present)
Step 1: L-Methionine => S-Adenosyl-L-methionine. Orthophosphate + Diphosphate + S-Adenosyl-L-methionine <=> ATP + L-Methionine + H2O (R00177, EC 2.5.1.6). Catalysed by S-adenosylmethionine synthetase: metK (ACMVY4_16270).
Step 2: S-Adenosyl-L-methionine => S-Adenosyl-L-homocysteine. Reaction R04858.
Step 3: S-Adenosyl-L-homocysteine => L-Homocysteine. S-Adenosyl-L-homocysteine + H2O <=> Adenosine + L-Homocysteine (R00192, EC 3.13.2.1). Catalysed by adenosylhomocysteinase: ahcY (ACMVY4_08290).
Step 4: L-Serine + L-Homocysteine => L-Cystathionine. Reaction R01290.

Further reactions
Tetrahydrofolate <=> 5,10-Methylenetetrahydrofolate. [Protein]-S8-aminomethyldihydrolipoyllysine + Tetrahydrofolate <=> Dihydrolipoylprotein + 5,10-Methylenetetrahydrofolate + Ammonia (R04125, EC 2.1.2.10). Catalysed by glycine cleavage system T protein (aminomethyltransferase): gcvT (ACMVY4_02880).
5,10-Methylenetetrahydrofolate <=> Tetrahydrofolate. 5,10-Methylenetetrahydrofolate + dUMP + NADPH + H+ <=> Tetrahydrofolate + dTMP + NADP+ (R06613, EC 2.1.1.148). Catalysed by thymidylate synthase (FAD): thyX (ACMVY4_13795).
5,10-Methenyltetrahydrofolate => Folinic acid. Folinic acid <=> 5,10-Methenyltetrahydrofolate + H2O (R02300, EC 2.1.2.10). Catalysed by glycine cleavage system T protein (aminomethyltransferase): gcvT.
5,10-Methenyltetrahydrofolate => Tetrahydrofolate. 5'-Phosphoribosylglycinamide + 5,10-Methenyltetrahydrofolate + H2O <=> 5'-Phosphoribosyl-N-formylglycinamide + Tetrahydrofolate (R04326, EC 2.1.2.2). Catalysed by phosphoribosylglycinamide formyltransferase 1: purN (ACMVY4_13285).
10-Formyltetrahydrofolate <=> Tetrahydrofolate. 10-Formyltetrahydrofolate + 5'-Phosphoribosylglycinamide <=> Tetrahydrofolate + 5'-Phosphoribosyl-N-formylglycinamide (R04325, EC 2.1.2.2). Catalysed by phosphoribosylglycinamide formyltransferase 1: purN.
10-Formyltetrahydrofolate <=> Tetrahydrofolate. 10-Formyltetrahydrofolate + 1-(5'-Phosphoribosyl)-5-amino-4-imidazolecarboxamide <=> Tetrahydrofolate + 1-(5'-Phosphoribosyl)-5-formamido-4-imidazolecarboxamide (R04560, EC 2.1.2.3). Catalysed by phosphoribosylaminoimidazolecarboxamide formyltransferase / IMP cyclohydrolase: purH (ACMVY4_08805).

Other genes on the map
gcvPA (ACMVY4_02870): glycine cleavage system P protein (glycine dehydrogenase) subunit 1 [K00282; EC 1.4.4.2]
lpdA (ACMVY4_04360): dihydrolipoyl dehydrogenase [K00382; EC 1.8.1.4]
lpdA (ACMVY4_17710): dihydrolipoyl dehydrogenase [K00382; EC 1.8.1.4]
gcvH (ACMVY4_02875): glycine cleavage system H protein [K02437]

Modules complete in this genome
Betaine biosynthesis, choline => betaine (M00555)
